The activation of arylsulfatases

Organism: Gallus gallus
Source: Reactome R-GGA-1663150

Inferred computationally, by protein orthology, from the curated human pathway; names of forms and residue numbers follow that pathway's proteins.

Parent pathway: Gamma carboxylation, hypusinylation, hydroxylation, and arylsulfatase activation

PMID: 16124866, 17558559

Steps:

(1) SUMF1 mediates the oxidation of cysteine to formylglycine, producing active arylsulfatases
ARS + NAD => H+ + NADH + H2S + active ARS
Takes place in: endoplasmic reticulum lumen
Catalyst: SUMF1, oxidoreductase activity (EC 1)
Where:
  ARS = any of ARSA dimer, ARSB, ARSD, Homologues of ARSE, Homologues of ARSF, ARSG, Homologues of ARSH, ARSI, ARSJ, ARSK, STS
  ARSA dimer = complex of ARSA(448-507), ARSA(19-444)
  Homologues of ARSE = any of ARSE (ARSD), ARSH(32-589)
  Homologues of ARSF = any of ARSF (ARSD), ARSH(23-590)
  Homologues of ARSH = any of ARSH (ARSD), ARSH(1-562)
  H2S = hydrosulfide
  active ARS = any of active ARSA:Ca2+, OxA-ARSB, LOC418658 (ARSD)(34-593) {L-3-oxoalanine (Ser) at 89}, Homologues of OxA-ARSE, Homologues of OxA-ARSF, OxA-ARSG, Homologues of OxA-ARSH, OxA-ARSI, OxA-ARSJ, OxA-ARSK, OxA-STS
  active ARSA:Ca2+ = complex of ARSA(448-507), Ca2+, OxA-ARSA(19-444)
  OxA-ARSA(19-444): with L-3-oxoalanine (Ser) at 69
  OxA-ARSB: with L-3-oxoalanine (Ser) at 91
  Homologues of OxA-ARSE = any of OxA-ARSE (ARSD), LOC418658 (ARSD)(32-589) {L-3-oxoalanine (Ser) at 86}, ARSH(32-589) {L-3-oxoalanine (Ser) at 86}
  OxA-ARSE (ARSD): with L-3-oxoalanine (Ser) at 86
  Homologues of OxA-ARSF = any of OxA-ARSF (ARSD), LOC418658 (ARSD)(23-590) {L-3-oxoalanine (Ser) at 78}, ARSH(23-590) {L-3-oxoalanine (Ser) at 78}
  OxA-ARSF (ARSD): with L-3-oxoalanine (Ser) at 78
  OxA-ARSG: with L-3-oxoalanine (Ser) at 84
  Homologues of OxA-ARSH = any of OxA-ARSH (ARSD), LOC418658 (ARSD)(1-562) {L-3-oxoalanine (Ser) at 55}, OxA-ARSH
  OxA-ARSH (ARSD): with L-3-oxoalanine (Ser) at 55
  OxA-ARSH: with L-3-oxoalanine (Ser) at 55
  OxA-ARSI: with L-3-oxoalanine (Ser) at 93
  OxA-ARSJ: with L-3-oxoalanine (Ser) at 122
  OxA-ARSK: with L-3-oxoalanine (Ser) at 90
  OxA-STS: with L-3-oxoalanine (Ser) at 75
PMID: 14563551, 12757705, 15657036, 9699462, 16368756, 12757706, 8681943
Leads on, in another pathway, to: M6PR transports activated ARSA to the lysosome (in Glycosphingolipid catabolism)

Genes (10): ARSA, ARSB, ARSD, ARSG, ARSH, ARSI, ARSJ, ARSK, STS, SUMF1